Lipoprotein biosynthesis (diacylglyceryl transfer) in Flavobacterium psychrophilum JIP02/86

Class: Protein modification. Proteins placed by automatic annotation (unreviewed entries).

Member: phosphatidylglycerol--prolipoprotein diacylglyceryl transferase (EC 2.5.1.145). Genes: lgt (FP0600, A6GX82)
  L-cysteinyl-[prolipoprotein] + a 1,2-diacyl-sn-glycero-3-phospho-(1'-sn-glycerol) = an S-1,2-diacyl-sn-glyceryl-L-cysteinyl-[prolipoprotein] + sn-glycerol 1-phosphate + H(+) [RHEA:56712]
